EMBL GEMs Lactobacillus collinoides DSM 20515 JCM 1123: Methionine Metabolism
Organism: Lactobacillus collinoides DSM 20515 JCM 1123
23 reactions and 14 genes.
The model file names no subsystems; reactions are grouped by the subsystem or pathway that their identifiers have in BiGG, VMH, KEGG or MetaCyc, so a group may be only a fragment of its pathway.

- Acetyl-CoA + L-Homoserine <=> CoA + O Acetyl L homoserine in the cytosol. Homoserine O trans acetylase (EC 2.3.1.31), encoded by WP_056995877.1 or WP_056997415.1.
- Hydrogen sulfide + O Acetyl L homoserine => Acetate + H+ + L-Homocysteine in the cytosol. O acetylhomoserine  thiol  lyase (EC 2.5.1.49), encoded by WP_054760956.1 or WP_056996350.1 or WP_056997415.1.
- S-Adenosyl-L-methionine + L-Homocysteine => S-Adenosyl-L-homocysteine + H+ + L-Methionine in the cytosol. Homocysteine S-methyltransferase (EC 2.1.1.10), encoded by WP_056996391.1.
- S-Adenosyl-L-homocysteine + H2O => Adenine + S-Ribosyl-L-homocysteine in the cytosol. S-adenosylhomocysteine nucleosidase (EC 3.2.2.9), encoded by WP_065101449.1.
- S-Ribosyl-L-homocysteine => 4,5-dihydroxy-2,3-pentanedione + L-Homocysteine in the cytosol. S-ribosylhomocysteine cleavage enzyme (EC 4.4.1.21), encoded by WP_054760239.1.
- 4,5-dihydroxy-2,3-pentanedione => H2O + 4-hydroxy-5-methyl-3(2H)-furanone in the cytosol. 4,5-dihydroxy-2,3-pentanedione cyclization (spontaneous), spontaneous (no gene).
- L-Homocysteine + S-Methyl-L-methionine => H+ + 2 L-Methionine in the cytosol. Homocysteine Methyltransferase (EC 2.1.1.10), encoded by WP_056996391.1.
- ATP + H2O + L-Methionine => S-Adenosyl-L-methionine + Phosphate + Diphosphate in the cytosol. Methionine adenosyltransferase (EC 2.5.1.6), encoded by WP_056997285.1.
- S-Adenosyl-L-methionine + Cytosine <=> S-Adenosyl-L-homocysteine + H+ + 5-Methylcytosine in the cytosol. Cytosine 5 methyltransferase (EC 2.1.1.37), encoded by WP_054759432.1.
- H2O + L-Methionine => 2-Oxobutanoate + Ammonium + Methanethiol in the cytosol. Methionine g lyase (EC 4.4.1.11), no gene assigned.
- Hydrogen peroxide + L-Methionine => H2O + L-Methionine Sulfoxide in the cytosol. Methionine oxidation (spontaneous), spontaneous (no gene).
- L-Methionine Sulfoxide + Reduced thioredoxin => H2O + L-Methionine + Oxidized thioredoxin in the cytosol. L-methionine-S-oxide reductase (EC 1.8.4.14), encoded by WP_054758639.1.
- Hydrogen peroxide + L-Methionine => H2O + L-methionine-R-sulfoxide in the cytosol. Methionine oxidation 2 (spontaneous), spontaneous (no gene).
- L-methionine-R-sulfoxide + Reduced thioredoxin => H2O + L-Methionine + Oxidized thioredoxin in the cytosol. L-methionine-R-sulfoxide reductase (EC 1.8.4.14), encoded by WP_054758639.1.
- 5-Methyltetrahydrofolate + L-Homocysteine => H+ + L-Methionine + 5,6,7,8-Tetrahydrofolate in the cytosol. Methionine synthase (EC 2.1.1.13), encoded by WP_054759563.1 or WP_056996578.1.
- L-Cysteine + O Acetyl L homoserine => Acetate + L-Cystathionine + H+ in the cytosol. Metb1 (EC 2.5.1.48), encoded by WP_054760956.1.
- L-Cystathionine + H2O => 2-Oxobutanoate + L-Cysteine + Ammonium in the cytosol. Cystathionine g lyase (EC 4.4.1.1), encoded by WP_054760956.1.
- L-Cysteine + O-Succinyl-L-homoserine => L-Cystathionine + H+ + Succinate in the cytosol. O-succinylhomoserine lyase (L-cysteine) (EC 2.5.1.48), encoded by WP_054760956.1 or WP_056996350.1.
- L-Cystathionine + H2O => L-Homocysteine + Ammonium + Pyruvate in the cytosol. Cystathionine b-lyase (EC 4.4.1.8), encoded by WP_054758537.1.
- L-Homoserine + Succinyl-CoA => CoA + O-Succinyl-L-homoserine in the cytosol. Homoserine O-succinyltransferase (EC 2.3.1.46), encoded by WP_056995877.1.
- Hydrogen sulfide + O-Succinyl-L-homoserine => L-Homocysteine + Succinate in the cytosol. O succinylhomoserine lyase  H2S (EC 2.5.1.-, 2.5.1.48), encoded by WP_056995990.1.
- Hydrogen sulfide + O-Succinyl-L-homoserine => H+ + L-Homocysteine + Succinate in the cytosol. O-succinylhomoserine lyase (H2S) (EC 2.5.1.48), encoded by WP_054760956.1 or WP_056997415.1.
- H2O + O-Succinyl-L-homoserine => 2-Oxobutanoate + H+ + Ammonium + Succinate in the cytosol. O succinylhomoserine lyase  elimination   reversible (EC 4.2.99.9), encoded by WP_054760956.1 or WP_056995990.1.